Protein pupylation in Mycobacterium intermedium

Class: Protein modification. Proteins placed by automatic annotation (unreviewed entries).

Other members. Genes: pafA (BST27_11355, A0A1E3SBK2)
